Methylglyoxal degradation in Elachura formosa

Class: Secondary metabolite metabolism. Proteins placed by automatic annotation (unreviewed entries).

Sub-pathway: (R)-lactate from methylglyoxal
Step 1 of 2: lactoylglutathione lyase (EC 4.4.1.5). Genes: Glo1 (ELAFOR_R13970, A0A851U8J7)
  (R)-S-lactoylglutathione = methylglyoxal + glutathione [RHEA:19069]
